Organism: Escherichia coli APEC O1
Category: Metabolic
Propagated by homology from PW000826

Description:
In E. coli, L-fucose and L-rhamnose are metabolized through parallel pathways. The pathways converge after their corresponding aldolase reactions yielding the same products: lactaldehye. Proton symporter can facilitate the import of alpha-L-rhamnopyranose, methylpentose and beta-L-rhamnopyranose into cell for further metabolism, which allow E.coli to grow with carbon and energy. For alpha-L-rhamnopyranose, it is isomerized by a l-rhamnose mutarotase resulting in a beta-L-rhamnopyranose which is then isomerized into a keto-L-rhamnulose by a l-rhamnose isomerase. The keto-L-rhamnulose spontaneously changes into a L-rhamnulofuranose which is phosphorylated by a rhamnulokinase resulting in a L-rhamnulose 1-phosphate. This compound reacts with a rhamnulose-1-phosphate aldolase resulting in a dihydroxyacetone phosphate and a lactaldehyde. For beta-L-rhamnopyranose, it is isomerized by a L-fucose mutarotase resulting in a alpha-L-fucopyranose. This compound is then isomerized by an L-fucose isomerase resulting in a L-fuculose which in turn gets phosphorylated into an L-fuculose 1-phosphate through an L-fuculokinase. The compound L-fuculose 1-phosphate reacts with an L-fuculose phosphate aldolase through a dihydroxyacetone phosphate and a lactaldehyde. Two pathways can both be used for degrading L-lactaldehyde, which the aerobic pathway facilitates the conversion from L-lactic acid to pyruvic acid via L-lactate dehydrogenase, and the anaerobic pathway facilitates conversion from lactaldehyde to propane-1,2-diol via lactaldehyde reductase. Under aerobic conditions, L-lactaldehyde is oxidized in two steps to pyruvate, thereby channeling all the carbons from fucose or rhamnose into central metabolic pathways. Under anaerobic conditions, L-lactaldehyde is reduced to L-1,2-propanediol, which is secreted into the environment.

Proteins:
L-rhamnose-proton symporter; L-rhamnose mutarotase; L-rhamnose isomerase; Rhamnulokinase; Rhamnulose-1-phosphate aldolase; L-fuculose phosphate aldolase; L-fuculokinase; L-fucose isomerase; L-fucose mutarotase; Lactaldehyde dehydrogenase; Lactaldehyde reductase; L-lactate dehydrogenase [cytochrome]; Pyruvate dehydrogenase

Genes in the diagram:
rhaT

Compounds and other labels in the diagram:
(S)-lactaldehyde; (S)-Propane-1,2-diol; Dihydroxyacetone phosphate; keto-L-rhamnulose; L-fuculose; L-fuculose 1-phosphate; L-Lactic acid; L-rhamnulofuranose; L-rhamnulose 1-phosphate; NAD; NADH; oxidized electron acceptor; Pyruvic acid; Reduced acceptor; α-L-fucopyranose; α-L-rhamnopyranose;  β-L-fucopyranose; β-L-rhamnopyranose

Reactions among these elements:
1. L-rhamnulose 1-phosphate => Dihydroxyacetone phosphate + (S)-lactaldehyde; enzyme: rhamnulose-1-phosphate aldolase
2. α-L-rhamnopyranose => β-L-rhamnopyranose; enzyme:  L-rhamnose mutarotase
3. β-L-rhamnopyranose => keto-L-rhamnulose; enzyme:  L-rhamnose isomerase
4. keto-L-rhamnulose => L-rhamnulofuranose
5.  β-L-fucopyranose => α-L-fucopyranose; enzyme: L-fucose mutarotase
6. α-L-fucopyranose => L-fuculose; enzyme: L-fucose isomerase

Pathway: Fucose and Rhamnose Degradation (PW424973)